# Protein translocation > plasmodesmata intercellular trafficking > regulatory protein (MPB2C)

Organism: Lonicera japonica
Source: MapMan bin assignment (PLAZA 5.0)

Genes assigned to this bin (1):
- Lj9C438G4

Identifier: 23.6.2
Parent bin: Protein translocation > plasmodesmata intercellular trafficking
